One subsystem of KBase model GCF_000017845.1, a genome-scale metabolic model of Crocosphaera subtropica ATCC 51142: 9 reactions and 6 genes.
The model file names no subsystems; reactions are grouped by the subsystem or pathway that their identifiers have in BiGG, VMH, KEGG or MetaCyc, so a group may be only a fragment of its pathway.

reaction | equation | compartment | EC | gene rule | PMID
D-ribulose 5-phosphate formate-lyase (L-3,4-dihydroxybutan-2-one 4-phosphate-forming) | D-Ribulose5-phosphate → Formate + H+ + 3-4-dihydroxy-2-butanone4-phosphate | cytosol | 4.1.99.12 | CCE_RS05125 | -
5-amino-6-(D-ribitylamino)uracil butanedionetransferase | 4--1-D-Ribitylamino-5-aminouracil + 3-4-dihydroxy-2-butanone4-phosphate ⇌ 2 H2O + Phosphate + H+ + 6-7-Dimethyl-8--1-D-ribityllumazine | cytosol | 2.5.1.78 | CCE_RS22015 | -
6,7-Dimethyl-8-(1-D-ribityl)lumazine:6,7-dimethyl-8-(1-D-ribityl)lumazine 2,3-butanediyltransferase | H+ + 2 6-7-Dimethyl-8--1-D-ribityllumazine → Riboflavin + 4--1-D-Ribitylamino-5-aminouracil | cytosol | 2.5.1.9 | CCE_RS11080 | -
ATP:riboflavin 5'-phosphotransferase | ATP + Riboflavin ⇌ ADP + FMN + H+ | cytosol | 2.7.1.26 | CCE_RS04550 | -
ATP:FMN adenylyltransferase | ATP + FMN → PPi + FAD | cytosol | 2.7.7.2 | CCE_RS04550 | -
GTP 7,8-8,9-dihydrolase (diphosphate-forming) | 3 H2O + GTP → PPi + Formate + 3 H+ + 2,5-Diamino-6-(5'-phosphoribosylamino)-4-pyrimidineone | cytosol | 3.5.4.25 | CCE_RS05125 | -
2,5-Diamino-6-hydroxy-4-(5-phosphoribosylamino)-pyrimidine 2-aminohydrolase | H2O + H+ + 2,5-Diamino-6-(5'-phosphoribosylamino)-4-pyrimidineone → NH3 + 5-Amino-6--5-phosphoribosylaminouracil | cytosol | 3.5.4.26 | CCE_RS15425 and CCE_RS14280 | -
5-amino-6-(5-phosphoribitylamino)uracil:NADP+ 1'-oxidoreductase | NADP + 5-Amino-6--5-phosphoribitylaminouracil ⇌ NADPH + H+ + 5-Amino-6--5-phosphoribosylaminouracil | cytosol | 1.1.1.193 | CCE_RS15425 and CCE_RS14280 | -
pyrimidine phosphatase | H2O + 5-Amino-6--5-phosphoribitylaminouracil → Phosphate + 4--1-D-Ribitylamino-5-aminouracil | cytosol | 3.1.3.-, 3.1.3.104 | - | -

Subsystem: Riboflavin metabolism